Organism: Enterococcus italicus DSM 15952. Proteins placed by automatic annotation (unreviewed entries).

Sub-pathway: (4-hydroxyphenyl)pyruvate from prephenate (NAD(+) route)
Step 1 of 1: prephenate dehydrogenase (EC 1.3.1.12). Genes: tyrA (HMPREF9088_1258, E6LFW8)
  prephenate + NAD(+) = 3-(4-hydroxyphenyl)pyruvate + CO2 + NADH [RHEA:13869]

Pathway: L-tyrosine biosynthesis (amino-acid biosynthesis) in Enterococcus italicus DSM 15952.
